Organism: Bifidobacterium pseudolongum PV8-2. Proteins placed by automatic annotation (unreviewed entries).

Sub-pathway: L-homoserine from L-aspartate
Step 1 of 3: aspartate kinase (EC 2.7.2.4). Genes: AH67_01060 (A0A0A7I604), AH67_01055 (A0A0A7IDX8)
  L-aspartate + ATP = 4-phospho-L-aspartate + ADP [RHEA:23776]
Step 2 of 3: aspartate-semialdehyde dehydrogenase (EC 1.2.1.11). Genes: asd (AH67_01065, A0A0A7I614)
  L-aspartate 4-semialdehyde + phosphate + NADP(+) = 4-phospho-L-aspartate + NADPH + H(+) [RHEA:24284]
Step 3 of 3: homoserine dehydrogenase (EC 1.1.1.3). Genes: AH67_07700 (A0A0A7IDA6)
  L-homoserine + NAD(+) = L-aspartate 4-semialdehyde + NADH + H(+) [RHEA:15757]
  L-homoserine + NADP(+) = L-aspartate 4-semialdehyde + NADPH + H(+) [RHEA:15761]

Sub-pathway: L-methionine from L-homocysteine (MetE route)
Step 1 of 1: 5-methyltetrahydropteroyltriglutamate--homocysteine S-methyltransferase (EC 2.1.1.14). Genes: metE (AH67_04775, A0A0A7I8E9)
  5-methyltetrahydropteroyltri-L-glutamate + L-homocysteine = tetrahydropteroyltri-L-glutamate + L-methionine [RHEA:21196]

Sub-pathway: O-acetyl-L-homoserine from L-homoserine
Step 1 of 1: homoserine O-acetyltransferase (EC 2.3.1.31). Genes: metAA (AH67_07795, A0A0A7I982)
  L-homoserine + acetyl-CoA = O-acetyl-L-homoserine + CoA [RHEA:13701]

Pathway: L-methionine biosynthesis via de novo pathway (amino-acid biosynthesis) in Bifidobacterium pseudolongum PV8-2.
